Organism: Marchantia polymorpha
Source: MapMan bin assignment (PLAZA 5.0)

Genes assigned to this bin (1):
- Mapoly0065s0055

MapMan bin: Protein homeostasis > ubiquitin-proteasome system > ubiquitin-fold protein conjugation > RUB/NEDD8 conjugation (neddylation) > RUB ligase E3 activities > RUB ligase E3 protein (DCN1)
Identifier: 19.2.2.3.4.2
Parent bin: Protein homeostasis > ubiquitin-proteasome system > ubiquitin-fold protein conjugation > RUB/NEDD8 conjugation (neddylation) > RUB ligase E3 activities
